Pathway: C5-Branched dibasic acid metabolism - Comamonas antarctica
KEGG pathway aant00660
Organism: Comamonas antarctica (Prokaryotes > Bacteria > Betaproteobacteria > Comamonas)
The steps and any description are KEGG's general ones. This genome's genes are matched to them by orthology.
Class: Metabolism > Carbohydrate metabolism

Isoleucine biosynthesis, pyruvate => 2-oxobutanoate (module M00535, partly present)
Step 1: Pyruvate => (R)-2-Methylmalate. Reaction R07399. No gene is listed for this step.
Step 2: (R)-2-Methylmalate <=> 2-Methylmaleate. (R)-2-Methylmalate <=> 2-Methylmaleate + H2O (R03896, EC 4.2.1.35). Catalysed by 3-isopropylmalate/(R)-2-methylmalate dehydratase large subunit: HUK68_03985, leuC (HUK68_07235), leuC (HUK68_14525), HUK68_20045; 3-isopropylmalate/(R)-2-methylmalate dehydratase small subunit: HUK68_03980, leuD (HUK68_07240), leuD (HUK68_14530).
Step 3: 2-Methylmaleate <=> D-erythro-3-Methylmalate. 2-Methylmaleate + H2O <=> D-erythro-3-Methylmalate (R03898, EC 4.2.1.35). Catalysed by 3-isopropylmalate/(R)-2-methylmalate dehydratase large subunit: HUK68_03985, leuC, HUK68_20045; 3-isopropylmalate/(R)-2-methylmalate dehydratase small subunit: HUK68_03980, leuD.
Step 4: D-erythro-3-Methylmalate <=> 2-Oxobutanoate. 2-Oxobutanoate + CO2 + NADH + H+ <=> D-erythro-3-Methylmalate + NAD+ (R00994, EC 1.1.1.85). Catalysed by 3-isopropylmalate dehydrogenase: leuB (HUK68_14535).

Further reactions
- Pyruvate => Parapyruvate. Parapyruvate <=> 2 Pyruvate (R00008, EC 4.1.3.17). Catalysed by 4-hydroxy-4-methyl-2-oxoglutarate aldolase: ligK (HUK68_10990), HUK68_18420, HUK68_22525, HUK68_22805.
- Pyruvate => (S)-2-Acetolactate. (S)-2-Acetolactate + CO2 <=> 2 Pyruvate (R00226, EC 2.2.1.6). Catalysed by acetolactate synthase I/II/III large subunit: HUK68_12750, HUK68_13310, ilvB (HUK68_21210), HUK68_21810; acetolactate synthase I/III small subunit: ilvN (HUK68_12745).
- Itaconate <=> Itaconyl-CoA. ATP + Itaconate + CoA <=> ADP + Orthophosphate + Itaconyl-CoA (R02404, EC 6.2.1.5). Catalysed by succinyl-CoA synthetase alpha subunit: HUK68_00515; succinyl-CoA synthetase beta subunit: sucC (HUK68_00520).
